KDO(2)-lipid A biosynthesis in Stenotrophomonas maltophilia K279a

Class: Glycolipid biosynthesis. Proteins placed by automatic annotation (unreviewed entries).

Sub-pathway: KDO(2)-lipid A from CMP-3-deoxy-D-manno-octulosonate and lipid IV(A)
Step 3 of 4: Kdo2-lipid IVA acyltransferase (EC 2.3.1.241). Genes: htrB (Smlt3931, B2FTS8)
  an alpha-Kdo-(2->4)-alpha-Kdo-(2->6)-lipid IVA + a fatty acyl-[ACP] = an alpha-Kdo-(2->4)-alpha-Kdo-(2->6)-(acyl)-lipid IVA + holo-[ACP] [RHEA:69396]

Not placed at a step:
Other members. Genes: acpP (Smlt1030, B2FR90)
